Organism: Carpinus fangiana
Source: MapMan bin assignment (PLAZA 5.0)

Genes assigned to this bin (3):
- Cfa002841
- Cfa007471
- Cfa009095

MapMan bin: Protein biosynthesis > ribosome biogenesis > rRNA biosynthesis > rRNA processing factor (IRP1)
Identifier: 17.1.1.4
Parent bin: Protein biosynthesis > ribosome biogenesis > rRNA biosynthesis
